NADH dehydrogenase in Promethearchaeum syntrophicum

Genome GCF_008000775.1 (Asgardarchaeota); 3 of 15 orthologous groups present.

- NuoI, Formate hydrogenlyase subunit 6/NADH:ubiquinone oxidoreductase 23 kD subunit (chain I) (COG1143; EC 7.1.1.2): DSAG12_RS05615 (WP_147662224.1, 146 aa), DSAG12_RS11975 (WP_147663458.1, 378 aa), DSAG12_RS11995 (WP_147663461.1, 379 aa), DSAG12_RS13895 (WP_162306737.1, 250 aa), DSAG12_RS14295 (WP_147663976.1, 82 aa), DSAG12_RS14810 (WP_147664074.1, 294 aa), DSAG12_RS15915 (WP_162306776.1, 356 aa)
  a ubiquinone + NADH + 5 H(+)(in) = a ubiquinol + NAD(+) + 4 H(+)(out)
- NuoF, NADH:ubiquinone oxidoreductase, NADH-binding 51 kD subunit (chain F) (COG1894; EC 7.1.1.2): DSAG12_RS16460 (WP_147664388.1, 601 aa)
  a ubiquinone + NADH + 5 H(+)(in) = a ubiquinol + NAD(+) + 4 H(+)(out)
- NuoE, NADH:ubiquinone oxidoreductase 24 kD subunit (chain E) (COG1905; EC 7.1.1.2): DSAG12_RS00080 (WP_147661171.1, 86 aa), DSAG12_RS16455 (WP_244626280.1, 147 aa)
  a ubiquinone + NADH + 5 H(+)(in) = a ubiquinol + NAD(+) + 4 H(+)(out)
Not found in this genome: NuoB (COG0377), NuoD (COG0649), NuoK (COG0713), NuoA (COG0838), NuoJ (COG0839), NuoC (COG0852), NuoH (COG1005), NuoN (COG1007), NuoM (COG1008), NuoL (COG1009), NuoG (COG1034), NDUFA12 (COG3761)
